A KEGG organism pathway
Organism: Deinococcus peraridilitoris (Prokaryotes > Bacteria > Deinococcota > Deinococcus)
Projected from a reference pathway through KEGG orthologs, so not all of it need apply to this organism.
Only part of this genome's gene assignments is listed here.

[Genes]
* Deipe_1788: beta-glucosidase-like glycosyl hydrolase [K01207; EC 3.2.1.52]

The pathway described above: beta-Lactam resistance - Deinococcus peraridilitoris
KEGG pathway dpd01501
Class: Human Diseases > Drug resistance: antimicrobial

The beta-lactam antibiotics are the most widely used group of antibiotics, which exert their effect by interfering with the structural crosslinking of peptidoglycans in bacterial cell walls. Over the past decades, a rapid increase in the number of beta-lactam-resistant clinical isolates is observed. Bacterial resistance to beta-lactam antibiotics can be achieved by any of the following strategies: producing inactivating enzymes called beta-lactamases, altering the beta-lactam targets of penicillin-binding proteins (PBPs), reducing transport of beta-lactams into the periplasmic space via changes in porins, and using the mechanisms for exclusion of beta-lactams by way of efflux pumps. Resistance may result from intrinsic properties of organisms, through gene mutations, and through plasmid- and transposon-specified genes.
